One subsystem of Corynebacterium-Pseudopelargi (paromita98/RECONSTRUCTION-OF-GENOME-SCALE-METABOLIC-MODEL), a genome-scale metabolic model of Corynebacterium pseudopelargi: 7 reactions and 1 gene.

- 2-Oxoglutarate + L-Aspartate <=> L-Glutamate + Oxaloacetate in the cytosol. L-Aspartate:2-oxoglutarate aminotransferase (EC 2.6.1.1), no gene assigned.
- 2-Oxoglutarate + L-Phenylalanine <=> L-Glutamate + Phenylpyruvate in the cytosol. L-Phenylalanine:2-oxoglutarate aminotransferase (EC 2.6.1.1, 2.6.1.57, 2.6.1.27), no gene assigned.
- 2-Oxoglutarate + L-Tyrosine <=> L-Glutamate + p-hydroxyphenylpyruvate in the cytosol. L-Tyrosine:2-oxoglutarate aminotransferase (EC 2.6.1.1), no gene assigned.
- 2-Oxoglutarate + L-Cysteine <=> L-Glutamate + Mercaptopyruvate in the cytosol. L-Cysteine:2-oxoglutarate aminotransferase (EC 2.6.1.1), no gene assigned.
- 2-Oxoglutarate + L-Cysteate <=> L-Glutamate + 3-Sulfopyruvate in the cytosol. L-Cysteate:2-oxoglutarate aminotransferase (EC 2.6.1.1), no gene assigned.
- 2-Oxoglutarate + 3-Sulfinoalanine <=> L-Glutamate + 3-Sulfinopyruvate in the cytosol. 3-Sulfino-L-alanine:2-oxoglutarate aminotransferase (EC 2.6.1.1), no gene assigned.
- 2-Oxoglutarate + (2S,4R)-2-amino-4-hydroxypentanedioate <=> L-Glutamate + (2R)-2-hydroxy-4-oxopentanedioate in the cytosol. L-erythro-4-Hydroxyglutamate:2-oxoglutarate aminotransferase (EC 2.6.1.23), encoded by NZ_CP033898_1_1744136_1744903.

Subsystem: sulfolactate degradation III